Valine, leucine and isoleucine degradation - Mycoplasmopsis caviae
KEGG pathway mcav00280
Organism: Mycoplasmopsis caviae (Prokaryotes > Bacteria > Mycoplasmatota > Mycoplasmopsis)
Derived from the reference map by orthology, which does not show that the pathway is active here.
Only part of this genome's gene assignments is listed here.
Class: Metabolism > Amino acid metabolism

## Reactions
* Enzyme N6-(dihydrolipoyl)lysine => Enzyme N6-(lipoyl)lysine. Enzyme N6-(dihydrolipoyl)lysine + NAD+ <=> Enzyme N6-(lipoyl)lysine + NADH + H+ (R07618, EC 1.8.1.4). Catalysed by dihydrolipoyl dehydrogenase: lpdA (NPA07_01540).
